Protein lipoylation via exogenous pathway in Lactococcus cremoris subsp. cremoris MG1363

Class: Protein modification. Proteins placed by automatic annotation (unreviewed entries).

Sub-pathway: protein N(6)-(lipoyl)lysine from lipoate
Step 1 of 2: lipoate--protein ligase (EC 6.3.1.20). Genes: lplL (llmg_0075, A2RHE5)
  L-lysyl-[lipoyl-carrier protein] + (R)-lipoate + ATP = N(6)-[(R)-lipoyl]-L-lysyl-[lipoyl-carrier protein] + AMP + diphosphate + H(+) [RHEA:49288]
